Pentose phosphate pathway - Passer montanus (Eurasian tree sparrow)
KEGG pathway pmoa00030
Organism: Passer montanus (Eurasian tree sparrow) (Eukaryotes > Animals > Birds > Passeriformes)
Genes are placed on KEGG's reference pathway by orthology. The organism may not use every step.
Class: Metabolism > Carbohydrate metabolism

Pentose phosphate pathway, oxidative phase, glucose-6P => ribulose-5P (module M00006, complete in this genome)
(1) beta-D-Glucose 6-phosphate => D-Glucono-1,5-lactone 6-phosphate. beta-D-Glucose 6-phosphate + NADP+ <=> D-Glucono-1,5-lactone 6-phosphate + NADPH + H+ (R02736, EC 1.1.1.363, 1.1.1.49). Catalysed by glucose-6-phosphate 1-dehydrogenase: G6PD (120504133); hexose-6-phosphate dehydrogenase: H6PD (120511102). Alternatively: beta-D-Glucose 6-phosphate + NAD+ <=> D-Glucono-1,5-lactone 6-phosphate + NADH + H+ (R10907, EC 1.1.1.363). Catalysed by glucose-6-phosphate 1-dehydrogenase: G6PD.
(2) D-Glucono-1,5-lactone 6-phosphate => 6-Phospho-D-gluconate. D-Glucono-1,5-lactone 6-phosphate + H2O <=> 6-Phospho-D-gluconate (R02035, EC 3.1.1.31). Catalysed by 6-phosphogluconolactonase: PGLS (120504127); hexose-6-phosphate dehydrogenase: H6PD.
(3) 6-Phospho-D-gluconate => D-Ribulose 5-phosphate. 6-Phospho-D-gluconate + NADP+ <=> D-Ribulose 5-phosphate + CO2 + NADPH + H+ (R01528, EC 1.1.1.44). Catalysed by 6-phosphogluconate dehydrogenase: PGD (120511080). Alternatively: 6-Phospho-D-gluconate + NAD+ <=> D-Ribulose 5-phosphate + CO2 + NADH + H+ (R10221, EC 1.1.1.343). Catalysed by 6-phosphogluconate dehydrogenase: PGD.

Pentose phosphate pathway (Pentose phosphate cycle) (module M00004, partly present)
(1) beta-D-Glucose 6-phosphate => D-Glucono-1,5-lactone 6-phosphate. Reaction R02736 (G6PD, H6PD), as in step 1 of module M00006. Alternatively: Reaction R10907 (G6PD), as in step 1 of module M00006.
(2) D-Glucono-1,5-lactone 6-phosphate => 6-Phospho-D-gluconate. Reaction R02035 (PGLS, H6PD), as in step 2 of module M00006.
(3) 6-Phospho-D-gluconate => D-Ribulose 5-phosphate. Reaction R01528 (PGD), as in step 3 of module M00006. Alternatively: Reaction R10221 (PGD), as in step 3 of module M00006.
(4) D-Ribulose 5-phosphate <=> D-Xylulose 5-phosphate (R01529, EC 5.1.3.1). Catalysed by ribulose-phosphate 3-epimerase: RPE (120511543).
(5) From the product of step 3: D-Ribulose 5-phosphate <=> D-Ribose 5-phosphate. Reaction R01056. No gene is listed for this step.
(6) D-Ribose 5-phosphate + D-Xylulose 5-phosphate <=> Sedoheptulose 7-phosphate + D-Glyceraldehyde 3-phosphate. Sedoheptulose 7-phosphate + D-Glyceraldehyde 3-phosphate <=> D-Ribose 5-phosphate + D-Xylulose 5-phosphate (R01641, EC 2.2.1.1). Catalysed by transketolase: TKT (120513982).
(7) Sedoheptulose 7-phosphate + D-Glyceraldehyde 3-phosphate <=> D-Erythrose 4-phosphate + D-Fructose 6-phosphate (R08575, EC 2.2.1.2). Catalysed by transaldolase: TALDO1 (120505100).
(8) D-Erythrose 4-phosphate + D-Xylulose 5-phosphate <=> D-Fructose 6-phosphate + D-Glyceraldehyde 3-phosphate. D-Fructose 6-phosphate + D-Glyceraldehyde 3-phosphate <=> D-Erythrose 4-phosphate + D-Xylulose 5-phosphate (R01067, EC 2.2.1.1). Catalysed by transketolase: TKT.
(9) D-Fructose 6-phosphate <=> alpha-D-Glucose 6-phosphate. alpha-D-Glucose 6-phosphate <=> D-Fructose 6-phosphate (R13199, EC 5.3.1.9). Catalysed by glucose-6-phosphate isomerase: GPI (120497096).
(10) alpha-D-Glucose 6-phosphate <=> beta-D-Glucose 6-phosphate (R02739, EC 5.3.1.9). Catalysed by glucose-6-phosphate isomerase: GPI.

Further reactions
D-Fructose 1,6-bisphosphate <=> D-Glyceraldehyde 3-phosphate. D-Fructose 1,6-bisphosphate <=> Glycerone phosphate + D-Glyceraldehyde 3-phosphate (R01068, EC 4.1.2.13). Catalysed by fructose-bisphosphate aldolase, class I: 120502301, ALDOC (120507656).
D-Ribose 5-phosphate <=> 5-Phospho-alpha-D-ribose 1-diphosphate. ATP + D-Ribose 5-phosphate <=> AMP + 5-Phospho-alpha-D-ribose 1-diphosphate (R01049, EC 2.7.6.1). Catalysed by ribose-phosphate pyrophosphokinase: PRPS2 (120504696), PRPS1 (120506137).
alpha-D-Glucose 6-phosphate <=> beta-D-Fructose 6-phosphate (R02740, EC 5.3.1.9). Catalysed by glucose-6-phosphate isomerase: GPI.
D-Gluconic acid => 6-Phospho-D-gluconate. ATP + D-Gluconic acid <=> ADP + 6-Phospho-D-gluconate (R01737, EC 2.7.1.12). Catalysed by gluconokinase: IDNK (120512065).
D-Glycerate => 2-Phospho-D-glycerate. D-Glycerate + ATP <=> 2-Phospho-D-glycerate + ADP (R08572, EC 2.7.1.165). Catalysed by glycerate 2-kinase: GLYCTK (120495682).
D-Glucono-1,5-lactone => D-Gluconic acid. D-Glucono-1,5-lactone + H2O <=> D-Gluconic acid (R01519, EC 3.1.1.17). Catalysed by gluconolactonase: 120510189, 120510190.
D-Ribose <=> D-Ribose 5-phosphate. ATP + D-Ribose <=> ADP + D-Ribose 5-phosphate (R01051, EC 2.7.1.15). Catalysed by ribokinase: RBKS (120496858).
alpha-D-Ribose 1-phosphate <=> D-Ribose 5-phosphate (R01057, EC 5.4.2.2, 5.4.2.7). Catalysed by phosphoglucomutase: PGM1 (120503245); phosphoglucomutase / phosphopentomutase: PGM2 (120497470).
Sedoheptulose => Sedoheptulose 7-phosphate. ATP + Sedoheptulose <=> ADP + Sedoheptulose 7-phosphate (R01844, EC 2.7.1.14). Catalysed by sedoheptulokinase: SHPK (120507583).
2-Deoxy-D-ribose 1-phosphate <=> 2-Deoxy-D-ribose 5-phosphate (R02749, EC 5.4.2.7). Catalysed by phosphoglucomutase / phosphopentomutase: PGM2.
2-Deoxy-D-ribose 5-phosphate <=> D-Glyceraldehyde 3-phosphate. 2-Deoxy-D-ribose 5-phosphate <=> D-Glyceraldehyde 3-phosphate + Acetaldehyde (R01066, EC 4.1.2.4). Catalysed by deoxyribose-phosphate aldolase: DERA (120501632).
Deoxyribose <=> 2-Deoxy-D-ribose 5-phosphate. 2-Deoxy-D-ribose 5-phosphate + ADP <=> Deoxyribose + ATP (R02750, EC 2.7.1.15). Catalysed by ribokinase: RBKS.

Modules complete in this genome
PRPP biosynthesis, ribose-5P => PRPP (M00005)
Pentose phosphate pathway, oxidative phase, glucose-6P => ribulose-5P (M00006)
